L-threonine biosynthesis in Mycobacterium ahvazicum

Class: Amino-acid biosynthesis. Proteins placed by automatic annotation (unreviewed entries).

Sub-pathway: L-threonine from L-aspartate
Step 1 of 5: aspartate kinase (EC 2.7.2.4). Genes: MAAFP003_5146 (A0A2K4YI61)
  L-aspartate + ATP = 4-phospho-L-aspartate + ADP [RHEA:23776]
Step 2 of 5: aspartate-semialdehyde dehydrogenase (EC 1.2.1.11). Genes: asd (MAAFP003_5145, A0A2K4YI29)
  L-aspartate 4-semialdehyde + phosphate + NADP(+) = 4-phospho-L-aspartate + NADPH + H(+) [RHEA:24284]
Step 3 of 5: homoserine dehydrogenase (EC 1.1.1.3). Genes: MAAFP003_4061 (A0A2K4YF11)
  L-homoserine + NAD(+) = L-aspartate 4-semialdehyde + NADH + H(+) [RHEA:15757]
  L-homoserine + NADP(+) = L-aspartate 4-semialdehyde + NADPH + H(+) [RHEA:15761]
Step 4 of 5: homoserine kinase (EC 2.7.1.39). Genes: MAAFP003_4059 (A0A2K4YF12)
  L-homoserine + ATP = O-phospho-L-homoserine + ADP + H(+) [RHEA:13985]
Step 5 of 5: threonine synthase (EC 4.2.3.1). Genes: MAAFP003_4060 (A0A2K4YF10)
  O-phospho-L-homoserine + H2O = L-threonine + phosphate [RHEA:10840]
